Protein lipoylation via exogenous pathway in Alca torda

Class: Protein modification. Proteins placed by automatic annotation (unreviewed entries).

Sub-pathway: protein N(6)-(lipoyl)lysine from lipoate
Step 2 of 2: lipoyl amidotransferase (EC 2.3.1.200). Genes: Lipt1 (ALCTOR_R06132, A0A7K6YJI2)
  N(6)-[(R)-lipoyl]-L-lysyl-[glycine-cleavage complex H protein] + L-lysyl-[lipoyl-carrier protein] = L-lysyl-[glycine-cleavage complex H protein] + N(6)-[(R)-lipoyl]-L-lysyl-[lipoyl-carrier protein] [RHEA:16413]
  (R)-lipoyl-5'-AMP + L-lysyl-[lipoyl-carrier protein] = N(6)-[(R)-lipoyl]-L-lysyl-[lipoyl-carrier protein] + AMP + 2 H(+) [RHEA:20473]
